Pathway: Glycerolipid metabolism - Candidatus Nanogingivalaceae bacterium JCVI_28_bin.11
KEGG pathway nbj00561
Organism: Candidatus Nanogingivalaceae bacterium JCVI_28_bin.11 (Prokaryotes > Bacteria > Bacteria incertae sedis > unclassified Nanogingivalaceae)
Projected from a reference pathway through KEGG orthologs, so not all of it need apply to this organism.
Only part of this genome's gene assignments is listed here.
Class: Metabolism > Lipid metabolism

Reactions
1,2-Diacyl-3-alpha-D-glucosyl-sn-glycerol => alpha-Kojibiosyldiacylglycerol. UDP-glucose + 1,2-Diacyl-3-alpha-D-glucosyl-sn-glycerol <=> UDP + alpha-Kojibiosyldiacylglycerol (R05164, EC 2.4.1.208). Catalysed by 1,2-diacylglycerol-3-alpha-glucose alpha-1,2-glucosyltransferase: HXK95_000695.
